Thyroid cancer - Hipposideros armiger (great roundleaf bat)
KEGG pathway hai05216
Organism: Hipposideros armiger (great roundleaf bat) (Eukaryotes > Animals > Mammals > Chiroptera)
The steps and any description are KEGG's general ones. This genome's genes are matched to them by orthology.
Class: Human Diseases > Cancer: specific types

Thyroid cancer is the most common endocrine malignancy and accounts for the majority of endocrine cancer- related deaths each year. More than 95% of thyroid carcinomas are derived from follicular cells. Their behavior varies from the indolent growing, well-differentiated papillary and follicular carcinomas (PTC and FTC, respectively) to the extremely aggressive undifferentiated carcinoma (UC). Somatic rearrangements of RET and TRK are almost exclusively found in PTC and may be found in early stages. The most distinctive molecular features of FTC are the prominence of aneuploidy and the high prevalence of RAS mutations and PAX8-PPAR{gamma} rearrangements. p53 seems to play a crucial role in the dedifferentiation process of thyroid carcinoma.

Interactions and regulation (reference wiring, genes placed by orthology):
  RET/CCDC6/NCOA4 acts indirectly on HRAS group (HRAS, KRAS, NRAS, 109385150 [HRAS]).
  HRAS group activates BRAF.
  BRAF activates MAP2K1/MAP2K2 by phosphorylation.
  MAP2K1/MAP2K2 activates MAPK3/MAPK1 by phosphorylation.
  NTRK1 group (NTRK1, TPM3, TPR, TFG) acts indirectly on HRAS group.
  PPARG/PAX8 binds RXRA group (RXRA, RXRB, 109385199 [RXRG], 109392300 [RXRG]).
  TP53 has lost its interaction with CDKN1A, GADD45G/GADD45A/GADD45B, BAX, BAK1, DDB2 and POLK.
  CTNNB1 dissociates from CDH1.
  CTNNB1 activates TCF7 group (TCF7, TCF7L1, TCF7L2, LEF1).
  TCF7 group induces expression of MYC and CCND1.

Genes:
  TCF7L1 (109371340): transcription factor 7-like 1 isoform X1 [K04490]
  TPM3 (109373515): tropomyosin alpha-3 chain isoform X1 [K09290]
  GADD45G (109374090): growth arrest and DNA damage-inducible protein GADD45 gamma [K04402]
  HRAS (109375639): GTPase HRas isoform X1 [K02833]
  NRAS (109377015): GTPase NRas [K07828]
  CTNNB1 (109377341): catenin beta-1 [K02105]
  TPR (109379137): nucleoprotein TPR isoform X1 [K09291]
  LEF1 (109379461): lymphoid enhancer-binding factor 1 isoform X1 [K04492]
  CCDC6 (109380633): coiled-coil domain-containing protein 6 [K09288]
  RXRA (109381229): retinoic acid receptor RXR-alpha isoform X1 [K08524]
  POLK (109381899): DNA polymerase kappa [K03511; EC 2.7.7.7]
  TCF7 (109382635): transcription factor 7 isoform X1 [K02620]
  MYC (109383211): myc proto-oncogene protein [K04377]
  PPARG (109384577): peroxisome proliferator-activated receptor gamma isoform X1 [K08530]
  TCF7L2 (109384898): transcription factor 7-like 2 isoform X1 [K04491]
  GADD45A (109384926): growth arrest and DNA damage-inducible protein GADD45 alpha [K04402]
  109385150: GTPase HRas-like [K02833]
  109385199: retinoic acid receptor RXR-gamma-like isoform X1 [K08526]
  MAP2K1 (109385252): dual specificity mitogen-activated protein kinase kinase 1 isoform X1 [K04368; EC 2.7.12.2]
  TFG (109385785): protein TFG isoform X1 [K09292]
  MAPK3 (109385803): mitogen-activated protein kinase 3 isoform X1 [K04371; EC 2.7.11.24]
  MAP2K2 (109388626): dual specificity mitogen-activated protein kinase kinase 2 [K04369; EC 2.7.12.2]
  KRAS (109389264): GTPase KRas isoform X1 [K07827]
  CCND1 (109389297): G1/S-specific cyclin-D1 isoform X1 [K04503]
  CDH1 (109389333): cadherin-1 [K05689]
  NCOA4 (109389488): nuclear receptor coactivator 4 isoform X1 [K09289]
  DDB2 (109390202): DNA damage-binding protein 2 [K10140]
  GADD45B (109390584): growth arrest and DNA damage-inducible protein GADD45 beta [K04402]
  BAX (109391068): apoptosis regulator BAX [K02159]
  PAX8 (109392002): paired box protein Pax-8 isoform X1 [K09293]
  109392300: retinoic acid receptor RXR-gamma-like [K08526]
  BAK1 (109392454): bcl-2 homologous antagonist/killer isoform X1 [K14021]
  RXRB (109392460): retinoic acid receptor RXR-beta isoform X1 [K08525]
  NTRK1 (109393379): high affinity nerve growth factor receptor [K03176; EC 2.7.10.1]
  TP53 (109394672): cellular tumor antigen p53 isoform X1 [K04451]
  MAPK1 (109394900): mitogen-activated protein kinase 1 [K04371; EC 2.7.11.24]
  RET (109395552): proto-oncogene tyrosine-protein kinase receptor Ret isoform X1 [K05126; EC 2.7.10.1]
  BRAF (109395605): serine/threonine-protein kinase B-raf isoform X1 [K04365; EC 2.7.11.1]
  CDKN1A (109395991): cyclin-dependent kinase inhibitor 1 [K06625]

Diseases:
  Thyroid cancer (H00032)

Related pathways:
  PPAR signaling pathway; MAPK signaling pathway; p53 signaling pathway; Wnt signaling pathway; Adherens junction
